KBase model GCF_000017945.1, a genome-scale metabolic model of Ignicoccus hospitalis KIN4/I: subsystems with one or two reactions
The model file names no subsystems; reactions are grouped by the subsystem or pathway that their identifiers have in BiGG, VMH, KEGG or MetaCyc, so a group may be only a fragment of its pathway.

1. diphosphate phosphohydrolase, EC 3.6.1.1
   H2O + PPi -> 2 Phosphate + H+  (cytosol)
   Genes: ppa [IGNI_RS04540]
Subsystem: (aminomethyl)phosphonate degradation

1. O3-acetyl-L-serine:thiosulfate 2-amino-2-carboxyethyltransferase (reducing, L-cysteine-forming), EC 2.5.1.47, 2.5.1.49
   H2S2O3 + O-Acetyl-L-serine + trdrd -> Acetate + H+ + Sulfite + L-Cysteine + trdox  (cytosol)
   Genes: IGNI_RS03015
Subsystem: Cysteine Metabolism

1. H2Ot5
   H2O [cytosol] -> H2O [extracellular space]
Subsystem: Transport, Vacuolar

1. dihydroorotic acid (menaquinone-8), EC 1.3.3.1
   S-Dihydroorotate + Menaquinone 8 -> Orotate + Menaquinol 8  (cytosol)
   Genes: IGNI_RS00235 and pyrD [IGNI_RS01180]
Subsystem: Purine and Pyrimidine Biosynthesis

1. Undecaprenyl-diphospho-N-acetylmuramoyl-(N-acetylglucosamine)-, EC 6.3.1.2
   ATP + NH3 + Undecaprenyl-diphospho-N-acetylmuramoyl-(N-acetylglucosamine)-L-alanyl-D-glutamyl-L-lysyl-D-alanyl-D-alanine -> ADP + Phosphate + H+ + Undecaprenyl-diphospho-N-acetylmuramoyl-(N-acetylglucosamine)-L-alanyl-D-glutaminyl-L-lysyl-D-alanyl-D-alanine  (cytosol)
   Genes: glnA [IGNI_RS06325]
Subsystem: Peptidoglycan Metabolism

1. myo-Inositol-1-phosphate synthase
   Inositol 1-phosphate <-> D-glucose-6-phosphate  (cytosol)
   Genes: IGNI_RS04495
Subsystem: Inositol phosphate metabolism

1. Acylamide aminohydrolase, EC 3.5.1.4
   H2O + Benzamide -> NH3 + Benzoate  (cytosol)
   Genes: IGNI_RS04425
Subsystem: Aminobenzoate degradation

1. acetyl-CoA:acetoacetyl-CoA C-acetyltransferase (thioester-hydrolysing, carboxymethyl-forming), EC 2.3.3.10, 4.1.3.5
   H2O + Acetyl-CoA + Acetoacetyl-CoA -> CoA + H+ + HMG-CoA  (cytosol)
   Genes: IGNI_RS01945
Subsystem: Synthesis and degradation of ketone bodies

1. GTP 7,8-8,9-dihydrolase, EC 3.5.4.16
   H2O + GTP -> Formate + H+ + 7,8-Dihydroneopterin 3'-triphosphate  (cytosol)
   Genes: folE [IGNI_RS03295]
2. 1,4-dihydroxy-2-naphthoate octaprenyltransferase, EC 2.5.1.74
   1-4-Dihydroxy-2-naphthoate + Farnesylfarnesylgeraniol -> CO2 + PPi + 2-Demethylmenaquinol 8  (cytosol)
Subsystem: superpathway of chorismate metabolism

1. 6-Amino-2-oxohexanoate cyclation
   2-Oxo-6-aminocaproate -> H2O + H+ + delta1-Piperideine-2-carboxylate  (cytosol)
2. L-Lysine 2,3-aminomutase, EC 5.4.3.2
   L-Lysine <-> L-beta-Lysine  (cytosol)
   Genes: IGNI_RS07160
Subsystem: Lysine degradation

1. UDPglucose 4-epimerase, EC 5.1.3.2
   UDP-glucose <-> UDP-galactose  (cytosol)
   Genes: IGNI_RS05110
Subsystem: Galactose metabolism

1. fumarate reductase, EC 1.3.99.1
   Fumarate + Menaquinol 8 <-> Succinate + Menaquinone 8  (cytosol)
   Genes: IGNI_RS01425 or (IGNI_RS01425 and IGNI_RS02310)
2. fumarate reductase, EC 1.3.99.1
   Fumarate + 2-Demethylmenaquinol 8 <-> Succinate + 2-Demethylmenaquinone 8  (cytosol)
   Genes: IGNI_RS01425 or (IGNI_RS01425 and IGNI_RS02310)
Subsystem: Citric Acid Cycle

1. NADH dehydrogenase (ubiquinone-8 & 3.5 protons), EC 1.6.5.3
   NADH [cytosol] + 4.5 H+ [cytosol] + Ubiquinone-8 [cytosol] <-> NAD [cytosol] + 3.5 H+ [extracellular space] + Ubiquinol-8 [cytosol]
   Genes: IGNI_RS03485 or IGNI_RS05895 or (IGNI_RS02825 and IGNI_RS02820 and IGNI_RS05885 and IGNI_RS05905 and IGNI_RS05890 and IGNI_RS02805 and IGNI_RS02810)
Subsystem: Oxidoreduction of electron transfer metabolites

1. L-cysteinylglycine dipeptidase, EC 3.4.11.1, 3.4.11.2, 3.4.11.23
   H2O + Cys-Gly <-> Glycine + L-Cysteine  (cytosol)
   Genes: map [IGNI_RS01530] or IGNI_RS03815 or IGNI_RS00535
2. glutathione gamma-glutamylaminopeptidase, EC 2.3.2.2, 3.4.19.13
   L-Glutamate + Cys-Gly -> H2O + GSH  (cytosol)
Subsystem: Glutathione metabolism

1. S-adenosyl-L-methionine:uroporphyrinogen-III C-methyltransferase, EC 2.1.1.107
   S-Adenosyl-L-methionine + UroporphyrinogenIII <-> S-Adenosyl-homocysteine + H+ + Precorrin 1  (cytosol)
   Genes: cobA [IGNI_RS00480]
2. S-adenosyl-L-methionine:precorrin-1 C-methyltransferase, EC 2.1.1.107
   S-Adenosyl-L-methionine + Precorrin 1 <-> S-Adenosyl-homocysteine + Precorrin 2  (cytosol)
   Genes: cobA [IGNI_RS00480]
Subsystem: adenosylcobalamin biosynthesis II (aerobic)

1. Acetoacetate:CoA ligase (AMP-forming), EC 6.2.1.16
   ATP + CoA + Acetoacetate -> PPi + AMP + H+ + Acetoacetyl-CoA  (cytosol)
   Genes: IGNI_RS01960
Subsystem: Butanoate metabolism

1. dihydronicotinamide adenine dinucleotide-coenzyme Q reductase, EC 1.6.5.2, 1.6.5.3, 1.6.5.9
   NADH + H+ + Ubiquinone-8 -> NAD + Ubiquinol-8  (cytosol)
   Genes: IGNI_RS00365
2. fumarate reductase complex (i.e. FRD, involved in anaerobic respiration, repressed in aerobic respiration), EC 1.3.5.1, 1.3.99.1
   Succinate + Ubiquinone-8 <-> Fumarate + Ubiquinol-8  (cytosol)
   Genes: IGNI_RS01425 or (IGNI_RS01425 and IGNI_RS02310)
Subsystem: aerobic respiration I (cytochrome c)

1. O-Phospho-4-hydroxy-L-threonine phospho-lyase (adding water), EC 4.2.3.1
   H2O + 4-(Phosphonooxy)-threonine -> Phosphate + 4-Hydroxy-L-threonine  (cytosol)
   Genes: thrC [IGNI_RS05325]
2. Pyridoxal 5-phosphate synthase
   L-Glutamine + Glyceraldehyde3-phosphate + D-Ribulose5-phosphate -> 3 H2O + Phosphate + Pyridoxal phosphate + L-Glutamate + H+  (cytosol)
   Genes: pdxT [IGNI_RS00805] or pdxS [IGNI_RS00810]
Subsystem: Vitamin B6 metabolism

1. Propanoate:CoA ligase (ADP-forming), EC 6.2.1.13
   ATP + CoA + Propionate <-> ADP + Phosphate + Propionyl-CoA  (cytosol)
   Genes: IGNI_RS01995
Subsystem: Propanoate metabolism

1. UDP-N-acetyl-D-glucosamine:undecaprenyl-phosphate N-acetyl-D-glucosamine phosphotransferase, EC 2.7.8.33
   UDP-N-acetylglucosamine + Undecaprenylphosphate <-> UMP + Undecaprenyl diphospho N-acetyl-glucosamine  (cytosol)
   Genes: IGNI_RS03995
Subsystem: enterobacterial common antigen biosynthesis

1. D-Fructose 6-phosphate:D-glyceraldehyde-3-phosphate glycolaldehyde transferase, EC 2.2.1.1
   D-fructose-6-phosphate + Glyceraldehyde3-phosphate <-> D-Xylulose5-phosphate + D-Erythrose4-phosphate  (cytosol)
   Genes: IGNI_RS04595 or IGNI_RS06520
2. D-fructose-6-phosphate D-erythrose-4-phosphate-lyase (adding phosphate; acetyl-phosphate-forming), EC 4.1.2.22
   Phosphate + D-fructose-6-phosphate -> H2O + Acetylphosphate + D-Erythrose4-phosphate  (cytosol)
Subsystem: Carbon fixation in photosynthetic organisms

1. acyl-coenzyme A ligase, EC 6.2.1.3
   ATP + CoA + ocdca <-> PPi + AMP + H+ + strcoa  (cytosol)
   Genes: IGNI_RS01960
2. acyl-coenzyme A ligase, EC 6.2.1.3
   ATP + CoA + Myristic acid -> PPi + AMP + H+ + Myristoyl-CoA  (cytosol)
   Genes: IGNI_RS01960
Subsystem: long-chain fatty acid activation

1. O-Succinyl-L-homoserine succinate-lyase (adding cysteine), EC 2.5.1.48
   Succinate + H+ + Cystathionine <-> L-Cysteine + O-Succinyl-L-homoserine  (cytosol)
   Genes: IGNI_RS05670
Subsystem: Methionine and cysteine metabolism

1. 2-oxoglutarate synthase (rev), EC 1.2.7.3
   CO2 + H+ + Succinyl-CoA + Reducedferredoxin <-> CoA + 2-Oxoglutarate + Oxidizedferredoxin  (cytosol)
   Genes: IGNI_RS05545 or IGNI_RS05535 or IGNI_RS05540 or IGNI_RS05530
Subsystem: Central Metabolism

1. Succinate:(acceptor) oxidoreductase, EC 1.3.99.1
   Fumarate + FADH2 -> FAD + Succinate + H+  (cytosol)
   Genes: IGNI_RS01425 and IGNI_RS02310
Subsystem: Carbon fixation pathways in prokaryotes

1. Glycerol:NAD+ oxidoreductase, EC 1.1.1.-, 1.1.1.1, 1.1.1.21
   NAD + Glycerol <-> NADH + H+ + D-Glyceraldehyde  (cytosol)
   Genes: IGNI_RS00690
Subsystem: Glycerolipid metabolism

1. potassium transport out via proton antiport, EC 2.A.37.-.-
   H+ [extracellular space] + K+ [cytosol] <-> H+ [cytosol] + K+ [extracellular space]
   Genes: IGNI_RS01005 or IGNI_RS01225
Subsystem: Channel-type facilitator

1. AMID5, EC 3.5.1.4
   H2O + Acrylamide -> NH3 + Acrylate  (cytosol)
   Genes: IGNI_RS04425
Subsystem: Styrene degradation

1. (S)-dihydroorotate:quinone oxidoreductase, EC 1.3.3.1, 1.3.5.2
   S-Dihydroorotate + Ubiquinone-8 -> Orotate + Ubiquinol-8  (cytosol)
   Genes: IGNI_RS00235 and pyrD [IGNI_RS01180]
Subsystem: superpathway of histidine, purine, and pyrimidine biosynthesis

1. Indole-3-acetamide amidohydrolase, EC 3.5.1.4
   H2O + Indole-3-acetamide -> NH3 + Indoleacetate  (cytosol)
   Genes: IGNI_RS04425
Subsystem: Tryptophan metabolism

1. D-Mannose 6-phosphate 1,6-phosphomutase, EC 5.4.2.8
   D-mannose-6-phosphate <-> D-Mannose1-phosphate  (cytosol)
   Genes: glmM [IGNI_RS04565]
Subsystem: Fructose and mannose metabolism

1. glycinamide ribonucleotide transformylase, EC 2.1.2.-
   ATP + Formate + GAR -> ADP + Phosphate + H+ + N-Formyl-GAR  (cytosol)
   Genes: purT [IGNI_RS07350]
Subsystem: superpathway of purine nucleotides de novo biosynthesis II

1. fatty-acid--CoA ligase (octadecenoate)
   ATP + CoA + octadecenoate <-> PPi + AMP + Octadecenoyl-CoA  (cytosol)
   Genes: IGNI_RS01960
Subsystem: Fatty acid activation

1. rxn11732, EC 1.1.1.95
   NADH + 2-Oxoglutarate + H+ -> NAD + 2-Hydroxyglutarate  (cytosol)
Subsystem: L-glutamate degradation V (via hydroxyglutarate)

1. D-arabinose-5-phosphate aldose-ketose-isomerase, EC 5.3.1.13
   D-Ribulose5-phosphate -> D-Arabinose5-phosphate  (cytosol)
Subsystem: superpathway of (Kdo)2-lipid A biosynthesis

1. L-Aspartate-4-semialdehyde hydro-lyase (adding pyruvate and cyclizing), EC 4.2.1.52
   Pyruvate + L-Aspartate4-semialdehyde -> 2 H2O + H+ + Dihydrodipicolinate  (cytosol)
Subsystem: L-lysine biosynthesis I

1. Methanethiol:oxygen oxidoreductase, EC 1.8.3.4
   H2O2 + Formaldehyde + H+ + H2S -> H2O + O2 + MTTL  (cytosol)
Subsystem: Sulfur metabolism

1. 4-Hydroxybenzaldehyde:NADP+ oxidoreductase, EC 1.2.1.7
   H2O + NADP + p-Hydroxybenzaldehyde -> NADPH + 2 H+ + 4-Hydroxybenzoate  (cytosol)
Subsystem: Toluene degradation

1. fatty-acyl-ACP hydrolase, EC 3.1.2.14
   ACP + tetradecenoate -> H2O + Tetradecenoyl-ACP  (cytosol)
2. fatty-acyl-ACP hydrolase, EC 3.1.2.14
   ACP + hexadecenoate -> H2O + Hexadecenoyl-ACP  (cytosol)
Subsystem: Cell Envelope Biosynthesis

1. alpha,alpha-Trehalose-6-phosphate phosphoglucohydrolase, EC 3.2.1.122, 3.2.1.93
   D-Glucose + D-glucose-6-phosphate -> H2O + Trehalose 6-phosphate  (cytosol)
Subsystem: Starch and sucrose metabolism

1. heptosyltransferase I (LPS core synthesis), EC 2.4.-.-
   3 H+ + kdo2-lipid a + ADP-L-glycero-D-manno-heptose -> ADP + heptosyl-kdo2-lipidA  (cytosol)
2. heptosyltransferase II (LPS core synthesis), EC 2.-.-.-
   ADP-L-glycero-D-manno-heptose + heptosyl-kdo2-lipidA -> ADP + heptosyl-heptosyl-kdo2-lipidA  (cytosol)
Subsystem: Lipid A-core biosynthesis (E. coli K-12)

1. calcium transport in/out via proton antiporter, EC 2.A.19.-.-
   Ca2+ [extracellular space] + H+ [cytosol] -> Ca2+ [cytosol] + H+ [extracellular space]
Subsystem: Transport, extracellular

1. Nucleoside triphosphate tripolyhydrolase, EC 3.1.5.1
   Guanosine + Triphosphate -> H2O + GTP  (cytosol)
Subsystem: Nucleotide Salvage Pathway

1. Fatty acid oxidation (n-C16:1)
   7 H2O + ATP + 7 NAD + 8 CoA + 6 FAD + hexadecenoate -> 7 NADH + PPi + AMP + 8 Acetyl-CoA + 2 H+ + 6 FADH2  (cytosol)
2. stearoyl-CoA desaturase (n-C18:0CoA -> n-C18:1CoA)
   2 H2O + NADP + Octadecenoyl-CoA -> NADPH + O2 + 2 H+ + strcoa  (cytosol)
Subsystem: Fatty Acid Metabolism

1. D-AlanineD-Alanine ligase (ADP-forming), EC 6.3.2.4
   ATP + 2 D-Alanine -> ADP + Phosphate + H+ + Ala-Ala  (cytosol)
Subsystem: D-Alanine metabolism

1. propanoyl-CoA:glyoxylate C-propanoyltransferase (thioester-hydrolysing, 2-carboxyethyl-forming), EC 2.3.3.11
   CoA + H+ + 2-Hydroxyglutarate -> H2O + Glyoxalate + Propionyl-CoA  (cytosol)
Subsystem: C5-Branched dibasic acid metabolism

1. Fatty acid biosynthesis (n-C18:0)
   8 H2O + 16 NADP + 7 CO2 + 7 ACP + Octadecanoyl-ACP -> 16 NADPH + 15 H+ + Acetoacetyl-ACP + 7 Malonyl-acyl-carrierprotein-  (cytosol)
Subsystem: Fatty acid synthesis

1. L-aspartate 1-carboxy-lyase (beta-alanine-forming), EC 4.1.1.11, 4.1.1.15
   L-Aspartate + H+ -> CO2 + beta-Alanine  (cytosol)
Subsystem: beta-Alanine metabolism

1. diaminopimelate dehydrogenase
   NADPH + NH3 + 2 H+ + tetrahydrodipicolinate -> NADP + meso-2,6-Diaminopimelate  (cytosol)
Subsystem: Threonine and Lysine Metabolism

1. rxn07760, EC 1.13.12.-
   H2O + NADP + Formaldehyde + XAN -> NADPH + O2 + H+ + 1-Methylxanthine  (cytosol)
2. rxn07766, EC 1.13.12.-
   H2O + NADP + Formaldehyde + 1-Methylxanthine -> NADPH + O2 + H+ + Theophylline  (cytosol)
Subsystem: Caffeine metabolism

1. Guanosine aminohydrolase, EC 3.5.4.15
   NH3 + Xanthosine -> H2O + H+ + Guanosine  (cytosol)
Subsystem: superpathway of purines degradation in plants

1. trans-hexaprenyltranstransferase, EC 2.5.1.-, 2.5.1.30
   Isopentenyldiphosphate + all-trans-Hexaprenyl diphosphate -> PPi + H+ + all-trans-Heptaprenyl diphosphate  (cytosol)
Subsystem: Teichoic acid biosynthesis

1. UDPglucose:D-glucose-6-phosphate 1-alpha-D-glucosyltransferase, EC 2.4.1.15
   UDP + Trehalose 6-phosphate -> UDP-glucose + D-glucose-6-phosphate  (cytosol)
Subsystem: trehalose biosynthesis I

1. Formaldehyde:NAD+ oxidoreductase, EC 1.2.1.46
   H2O + NAD + Formaldehyde -> NADH + Formate + 2 H+  (cytosol)
Subsystem: Chloroalkane and chloroalkene degradation

1. uricase, EC 1.7.3.3
   CO2 + H2O2 + H+ + Allantoin -> 2 H2O + O2 + Urate  (cytosol)
Subsystem: Nucleotides and nucleic acids